NTRK2 activates RAC1

Organism: Sus scrofa
Source: Reactome R-SSC-9032759

Inferred computationally, by protein orthology, from the curated human pathway; names of forms and residue numbers follow that pathway's proteins.

Part of: Activated NTRK2 signals through FYN

References, PMID: 22734669, 20368433

Steps:

(1) DOCK3 activates RAC1
GTP [cytosol] + RAC1:GDP [plasma membrane] -> GDP [cytosol] + RAC1:GTP [plasma membrane]
Catalysed by: BDNF:p-5Y-NTRK2 homodimer:MyrG,p-Y420-FYN-1:DOCK3 [plasma membrane], guanyl-nucleotide exchange factor activity (active unit: DOCK3)
Where:
  RAC1:GDP = complex of RAC1, GDP
  RAC1:GTP = complex of RAC1, GTP
  BDNF:p-5Y-NTRK2 homodimer:MyrG,p-Y420-FYN-1:DOCK3 = complex of DOCK3, BDNF:p-5Y-NTRK2 homodimer:MyrG,p-Y420-FYN-1
  BDNF:p-5Y-NTRK2 homodimer:MyrG,p-Y420-FYN-1 = complex of phospho-MyrG-p-Y420-FYN, BDNF:p-5Y-NTRK2 homodimer
  phospho-MyrG-p-Y420-FYN: with O4'-phospho-L-tyrosine at 420, N-myristoylglycine at 2
  BDNF:p-5Y-NTRK2 homodimer = complex of p-5Y-NTRK2, BDNF:p-5Y-NTRK2
  p-5Y-NTRK2: with O4'-phospho-L-tyrosine at 516, O4'-phospho-L-tyrosine at 702, O4'-phospho-L-tyrosine at 706, O4'-phospho-L-tyrosine at 707, O4'-phospho-L-tyrosine at 817
  BDNF:p-5Y-NTRK2 = complex of p-5Y-NTRK2, BDNF homodimer
  BDNF homodimer = complex of 2 BDNF
References, PMID: 20368433, 27605705

Participating genes (5): BDNF, DOCK3, FYN, NTRK2, RAC1